# Cellular respiration > pyruvate oxidation > mitochondrial pyruvate dehydrogenase complex > dihydrolipoamide dehydrogenase component E3

Organism: Zostera marina
Source: MapMan bin assignment (PLAZA 5.0)

Genes assigned to this bin (1):
- Zosma01g37120

Identifier: 2.2.1.3
Parent bin: Cellular respiration > pyruvate oxidation > mitochondrial pyruvate dehydrogenase complex
